One subsystem of 2494701.30 (emmamglass/ProbioticsAndWomensHealth), a genome-scale metabolic model of Enterobacter chengduensis: 16 reactions and 18 genes.
The model file names no subsystems; reactions are grouped by the subsystem or pathway that their identifiers have in BiGG, VMH, KEGG or MetaCyc, so a group may be only a fragment of its pathway.
Identifiers like sld:T261_0279 are KEGG genes, often of other species, which seem to stand in for this genome's matching genes.

reaction | equation | compartment | EC | gene rule | PMID
Imidazole acetaldehyde:NAD+ oxidoreductase | Imidazole acetaldehyde + H2O + NAD <-> 4-Imidazoleacetate + NADH + 2 H+ | cytosol | 1.2.1.3 | sld:T261_0279 | -
4,5-Dihydro-4-oxo-5-imidazolepropanoate hydro-lyase | 4-Imidazolone-5-propanoate <-> H2O + Urocanate | cytosol | 4.2.1.49 | echg:FY206_07890 | -
4-imidazolone-5-propanoate amidohydrolase | H2O + 4-Imidazolone-5-propanoate -> N-Formimino-L-glutamate | cytosol | 3.5.2.7 | echg:FY206_07875 | -
N-Formimino-L-glutamate iminohydrolase | H2O + N-Formimino-L-glutamate <-> N-Formyl-L-glutamate + NH3 | cytosol | 3.5.3.13 | mno:Mnod_1040 | -
Phosphoribosyladenosine Triphosphate:Pyrophosphate Phosphoribosyltransferase | ATP + PRPP -> PPi + H+ + Phosphoribosyl-ATP | cytosol | 2.4.2.17 | enc:ECL_03339 | -
Phosphoribosyl-Atp Pyrophosphatase | Phosphoribosyl-ATP + H2O -> Phosphoribosyl-AMP + PPi + 2 H+ | cytosol | 3.6.1.31 | vff:VITFI_CDS0187 or echg:FY206_16120 | -
1-(5-phospho-D-ribosyl)-AMP 1,6-hydrolase | H2O + Phosphoribosyl-AMP <-> phosphoribosylformiminoaicar-phosphate | cytosol | 3.5.4.19 | vff:VITFI_CDS0187 or echg:FY206_16120 | -
1-(5-Phosphoribosyl)-5-[(5-Phosphoribosylamino)Methylideneamino]Imidazole-4-Carboxamide Ketol-Isomerase | phosphoribosylformiminoaicar-phosphate <-> phosphoribulosylformimino-AICAR-phosphate | cytosol | 5.3.1.16 | echg:FY206_16110 | -
GLUTAMIDOTRANS-RXN | L-Glutamine + phosphoribulosylformimino-AICAR-phosphate -> L-Glutamate + H+ + D-erythro-imidazol-glycerol-phosphate + AICAR | cytosol | 2.4.2.-, 4.1.3.-, 4.3.2.10 | echg:FY206_16105 or rsy:RSUY_05230 or echg:FY206_16115 | -
N-Formimino-L-glutamate formiminohydrolase | Formamide + L-Glutamate -> N-Formimino-L-glutamate + H2O | cytosol | 3.5.3.8 | echg:FY206_07880 | -
5-Amino-2-oxopentanoate:2-oxoglutarate aminotransferase | imidazole acetol-phosphate + L-Glutamate <-> L-histidinol-phosphate + 2-Oxoglutarate | cytosol | 2.6.1.9 | echg:FY206_16095 | -
HISTIDPHOS-RXN | H2O + L-histidinol-phosphate -> L-Histidinol + Phosphate | cytosol | 3.1.3.15 | echg:FY206_16100 | -
Histidinol dehydrogenase | NAD + L-Histidinol <-> NADH + H+ + L-Histidinal | cytosol | 1.1.1.23 | bcv:Bcav_2396 or echg:FY206_16090 | -
Histidinal dehydrogenase | L-Histidinal + H2O + NAD <-> NADH + 2 H+ + L-Histidine | cytosol | 1.1.1.23 | bcv:Bcav_2396 or echg:FY206_16090 | -
L-Histidine Ammonia-Lyase (Urocanate-Forming) | L-Histidine -> Urocanate + NH3 | cytosol | 4.3.1.3 | echg:FY206_07895 or cof:FOZ74_06770 | -
D-erythro-1-(Imidazol-4-yl)glycerol 3-phosphate hydro-lyase | D-erythro-imidazol-glycerol-phosphate -> H2O + imidazole acetol-phosphate | cytosol | 4.2.1.19 | echg:FY206_16100 | -

Genes: sld:T261_0279, echg:FY206_07880, echg:FY206_16095, echg:FY206_07895, cof:FOZ74_06770, echg:FY206_16100, echg:FY206_07890, echg:FY206_16110, vff:VITFI_CDS0187, echg:FY206_16120, bcv:Bcav_2396, echg:FY206_16090, echg:FY206_07875, echg:FY206_16105, rsy:RSUY_05230, echg:FY206_16115, mno:Mnod_1040, enc:ECL_03339

Subsystem: Histidine metabolism